Glycogen biosynthesis in Blastochloris viridis

Class: Glycan biosynthesis. Proteins placed by automatic annotation (unreviewed entries).

Member: glucose-1-phosphate adenylyltransferase (EC 2.7.7.27). Genes: glgC (BVIRIDIS_28720, A0A0P0J2W9)
  alpha-D-glucose 1-phosphate + ATP + H(+) = ADP-alpha-D-glucose + diphosphate [RHEA:12120]
Member: starch synthase (EC 2.4.1.21). Genes: glgA1 (BVIRIDIS_28730, A0A0H5B9C0)
  [(1->4)-alpha-D-glucosyl](n) + ADP-alpha-D-glucose = [(1->4)-alpha-D-glucosyl](n+1) + ADP + H(+) [RHEA:18189]
Other members. Genes: glgB (BVIRIDIS_28710, A0A0H5BEP4)
